# Novobiocin biosynthesis - Acidithiobacillus sp. YTS05
KEGG pathway aciy00401
Organism: Acidithiobacillus sp. YTS05 (Prokaryotes > Bacteria > other Pseudomonadota > Acidithiobacillus)
Projected from a reference pathway through KEGG orthologs, so not all of it need apply to this organism.
Class: Metabolism > Biosynthesis of other secondary metabolites

Reactions:
L-Tyrosine <=> 3-(4-Hydroxyphenyl)pyruvate. L-Tyrosine + 2-Oxoglutarate <=> 3-(4-Hydroxyphenyl)pyruvate + L-Glutamate (R00734, EC 2.6.1.1, 2.6.1.9). Catalysed by aspartate aminotransferase: MQE22_06375; histidinol-phosphate aminotransferase: hisC (MQE22_02230), hisC (MQE22_08320).
